TRP channels

Organism: Dictyostelium discoideum
Source: Reactome R-DDI-3295583; GO: calcium ion transmembrane transport (GO:0070588)

Inferred computationally, by protein orthology, from the curated human pathway; names of forms and residue numbers follow that pathway's proteins.

Evidence (PubMed): 20347603, 20025796, 20127491, 20716668

Part of: Stimuli-sensing channels

Steps (the source gives no order):

1. TRPA1 tetramer binds TRPA1 antagonists
Inputs: TRPA1 tetramer [plasma membrane] + TRPA1 antagonists [extracellular region]
Outputs: TRPA1 tetramer:TRPA1 antagonists [plasma membrane]
Where:
  TRPA1 tetramer = complex of 4 cnrM(1-1119)
  TRPA1 antagonists = any of metamizole, phenazone, propyphenazone
  metamizole = metamizole [Guide to Pharmacology:10608]
  phenazone = phenazone [PubChem Compound:2206]
  propyphenazone = propyphenazone [PubChem Compound:3778]
  TRPA1 tetramer:TRPA1 antagonists = complex of TRPA1 tetramer, TRPA1 antagonists
Evidence (PubMed): 25765567

2. TRPs transport extracellular Ca2+ to cytosol
Inputs: Ca2+ [extracellular region]
Outputs: Ca2+ [cytosol]
Catalysed by: TRPs [plasma membrane], calcium channel activity
Activators (+): p-S-RIPK1:p-S199,227-RIPK3:p-T357,S358-MLKL oligomer [cytosol]
Where:
  TRPs = any of MCOLN1 (DDB_G0291275), MCOLN2 (DDB_G0291275), MCOLN3 (DDB_G0291275), cnrM(1-1119)
  p-S-RIPK1:p-S199,227-RIPK3:p-T357,S358-MLKL oligomer = complex of p-S-RIPK1:p-S199,227-RIPK3 oligomer, p-T357,S358-MLKL oligomer
Evidence (PubMed): 20025796, 20716668

3. TRPA1 tetramer transports Ca2+ from extracellular region to cytosol
Inputs: Ca2+ [extracellular region]
Outputs: Ca2+ [cytosol]
Catalysed by: TRPA1 tetramer [plasma membrane], voltage-gated calcium channel activity
Activators (+): p-S-RIPK1:p-S199,227-RIPK3:p-T357,S358-MLKL oligomer [cytosol]
Evidence (PubMed): 25389312, 20025796, 18279313, 20716668, 25855297

Members (2): DDB_G0291275, cnrM